# Glycosaminoglycan degradation - Chaetura pelagica (chimney swift)
KEGG pathway cpea00531
Organism: Chaetura pelagica (chimney swift) (Eukaryotes > Animals > Birds > other Neoaves)
Projected from a reference pathway through KEGG orthologs, so not all of it need apply to this organism.
Class: Metabolism > Glycan biosynthesis and metabolism

Heparan sulfate degradation (module M00078, complete in this genome):
1. Heparan sulfate <=> (GlcA)2 (GlcN)1 (GlcNAc)1 (LIdoA)1 (S)4. Heparan sulfate + H2O <=> Heparan sulfate + G13034 (R07811, EC 3.2.1.166, 3.2.1.-). Catalysed by heparanase: HPSE (104398857); heparanase 2: HPSE2 (104390926).
2. (GlcA)2 (GlcN)1 (GlcNAc)1 (LIdoA)1 (S)4 => (GlcA)2 (GlcN)1 (GlcNAc)1 (LIdoA)1 (S)3. G13034 + H2O <=> G13035 + Sulfate (R07812, EC 3.1.6.13). Catalysed by iduronate 2-sulfatase: IDS (104388255).
3. (GlcA)2 (GlcN)1 (GlcNAc)1 (LIdoA)1 (S)3 => (GlcA)2 (GlcN)1 (GlcNAc)1 (S)3. G13035 + H2O <=> G13036 + L-Iduronic acid (R07813, EC 3.2.1.76). Catalysed by L-iduronidase: IDUA (104391231).
4. (GlcA)2 (GlcN)1 (GlcNAc)1 (S)3 => (GlcA)2 (GlcN)1 (GlcNAc)1 (S)2. G13036 + H2O <=> G13037 + Sulfate (R07814, EC 3.10.1.1). Catalysed by N-sulfoglucosamine sulfohydrolase: SGSH (104398539).
5. (GlcA)2 (GlcN)1 (GlcNAc)1 (S)2 => (GlcA)2 (GlcNAc)2 (S)2. Acetyl-CoA + G13037 <=> CoA + G13038 (R07815, EC 2.3.1.78). Catalysed by heparan-alpha-glucosaminide N-acetyltransferase: HGSNAT (104398866).
6. (GlcA)2 (GlcNAc)2 (S)2 => (GlcA)2 (GlcNAc)1 (S)2. G13038 + H2O <=> G13039 + N-Acetyl-D-glucosamine (R07816, EC 3.2.1.50). Catalysed by alpha-N-acetylglucosaminidase: NAGLU (104385701).
7. (GlcA)2 (GlcNAc)1 (S)2 => (GlcA)2 (GlcNAc)1 (S)1. Reaction R07817. No gene is listed for this step.
8. (GlcA)2 (GlcNAc)1 (S)1 => (GlcA)1 (GlcNAc)1 (S)1. G13040 + H2O <=> G09660 + D-Glucuronate (R07818, EC 3.2.1.31). Catalysed by beta-glucuronidase: GUSB (104384911).
9. (GlcA)1 (GlcNAc)1 (S)1 => (GlcA)1 (GlcNAc)1. G09660 + H2O <=> G02632 + Sulfate (R07819, EC 3.1.6.14). Catalysed by N-acetylglucosamine-6-sulfatase: GNS (104388851).

Keratan sulfate degradation (module M00079, complete in this genome):
1. Keratan sulfate => (Gal)2 (GlcNAc)2 (S)3. Reaction R07805. No gene is listed for this step.
2. (Gal)2 (GlcNAc)2 (S)3 => (Gal)2 (GlcNAc)2 (S)2. G01945 + H2O <=> G01977 + Sulfate (R07806, EC 3.1.6.4). Catalysed by N-acetylgalactosamine-6-sulfatase: GALNS (104398323).
3. (Gal)2 (GlcNAc)2 (S)2 => (Gal)1 (GlcNAc)2 (S)2. G01977 + H2O <=> G13073 + D-Galactose (R07807, EC 3.2.1.23). Catalysed by beta-galactosidase: GLB1 (104392315).
4. (Gal)1 (GlcNAc)2 (S)2 => (Gal)1 (GlcNAc)2 (S)1. G13073 + H2O <=> G13074 + Sulfate (R07808, EC 3.1.6.14). Catalysed by N-acetylglucosamine-6-sulfatase: GNS.
5. (Gal)1 (GlcNAc)2 (S)1 => (Gal)1 (GlcNAc)1 (S)1. G13074 + H2O <=> G01391 + N-Acetyl-D-glucosamine (R07809, EC 3.2.1.52). Catalysed by hexosaminidase: HEXA (104396129), HEXB (104396534).
* Alternative to steps 4-5: (Gal)1 (GlcNAc)2 (S)2 => (Gal)1 (GlcNAc)1 (S)1. G13073 + H2O <=> G01391 + N-Acetyl-D-glucosamine 6-sulfate (R07810, EC 3.2.1.52). Catalysed by hexosaminidase: HEXA, HEXB.

Dermatan sulfate degradation (module M00076, complete in this genome):
1. Dermatan sulfate => (GalNAc)2 (GlcA)1 (LIdoA)1 (S)3. Reaction R07820. No gene is listed for this step.
2. (GalNAc)2 (GlcA)1 (LIdoA)1 (S)3 => (GalNAc)2 (GlcA)1 (LIdoA)1 (S)2. G13041 + H2O <=> G13042 + Sulfate (R07821, EC 3.1.6.13). Catalysed by iduronate 2-sulfatase: IDS.
3. (GalNAc)2 (GlcA)1 (LIdoA)1 (S)2 => (GalNAc)2 (GlcA)1 (S)2. G13042 + H2O <=> G12336 + L-Iduronic acid (R07822, EC 3.2.1.76). Catalysed by L-iduronidase: IDUA.
4. (GalNAc)2 (GlcA)1 (S)2 => (GalNAc)2 (GlcA)1 (S)1. G12336 + H2O <=> G13043 + Sulfate (R07823, EC 3.1.6.12). Catalysed by arylsulfatase B: ARSB (104395695).
5. (GalNAc)2 (GlcA)1 (S)1 => DWA-2. G13043 + H2O <=> DWA-2 + N-Acetylgalactosamine (R07824, EC 3.2.1.35). Catalysed by hyaluronoglucosaminidase: 104394702, 104394703, 104387122, HYAL1 (104398488), HYAL2 (104398492), SPAM1 (104393865).

Further reactions:
* (GalNAc)2 (GlcA)1 (S)2 => DWA-2. G12336 + H2O <=> DWA-2 + N-Acetylgalactosamine 4-sulfate (R07825, EC 3.2.1.35). Catalysed by hyaluronoglucosaminidase: 104394702, 104394703, 104387122, HYAL1, HYAL2, SPAM1.
* Hyaluronic acid => (GlcA)2 (GlcNAc)2. Hyaluronic acid + H2O <=> Hyaluronic acid + G00526 (R10905, EC 3.2.1.35). Catalysed by hyaluronoglucosaminidase: 104394702, 104394703, 104387122, HYAL1, HYAL2, SPAM1.
* (GlcA)2 (GlcNAc)2 => (GlcA)1 (GlcNAc)2. G00526 + H2O <=> G00711 + D-Glucuronate (R10830, EC 3.2.1.31). Catalysed by beta-glucuronidase: GUSB.

Modules complete in this genome:
* Dermatan sulfate degradation (M00076)
* Chondroitin sulfate degradation (M00077)
* Heparan sulfate degradation (M00078)
* Keratan sulfate degradation (M00079)
